# Carbon fixation in photosynthetic organisms - Peptostreptococcus anaerobius
KEGG pathway panb00710
Organism: Peptostreptococcus anaerobius (Prokaryotes > Bacteria > Clostridia > Peptostreptococcus)
The steps and any description are KEGG's general ones. This genome's genes are matched to them by orthology.
Only part of this genome's gene assignments is listed here.
Class: Metabolism > Energy metabolism

## Reactions
  3-Phospho-D-glyceroyl phosphate => D-Glyceraldehyde 3-phosphate. D-Glyceraldehyde 3-phosphate + Orthophosphate + NAD+ <=> 3-Phospho-D-glyceroyl phosphate + NADH + H+ (R01061, EC 1.2.1.12). Catalysed by glyceraldehyde 3-phosphate dehydrogenase (phosphorylating): gap (M1L67_06415).
  D-Glyceraldehyde 3-phosphate <=> Glycerone phosphate (R01015, EC 5.3.1.1). Catalysed by triosephosphate isomerase (TIM): tpiA (M1L67_06405).
  D-Glyceraldehyde 3-phosphate + Glycerone phosphate => D-Fructose 1,6-bisphosphate. D-Fructose 1,6-bisphosphate <=> Glycerone phosphate + D-Glyceraldehyde 3-phosphate (R01068, EC 4.1.2.13). Catalysed by fructose-bisphosphate aldolase, class II: fba (M1L67_06585).
  D-Fructose 1,6-bisphosphate => D-Fructose 6-phosphate. D-Fructose 1,6-bisphosphate + H2O <=> D-Fructose 6-phosphate + Orthophosphate (R00762, EC 3.1.3.11). Catalysed by fructose-1,6-bisphosphatase III: M1L67_03110.
  D-Erythrose 4-phosphate + Glycerone phosphate => Sedoheptulose 1,7-bisphosphate. Sedoheptulose 1,7-bisphosphate <=> Glycerone phosphate + D-Erythrose 4-phosphate (R01829, EC 4.1.2.13). Catalysed by fructose-bisphosphate aldolase, class II: fba.
  D-Erythrose 4-phosphate + D-Fructose 6-phosphate => Sedoheptulose 7-phosphate + D-Glyceraldehyde 3-phosphate. Sedoheptulose 7-phosphate + D-Glyceraldehyde 3-phosphate <=> D-Erythrose 4-phosphate + D-Fructose 6-phosphate (R08575, EC 2.2.1.2). Catalysed by transaldolase: fsa (M1L67_04025).
  D-Ribose 5-phosphate <=> D-Ribulose 5-phosphate (R01056, EC 5.3.1.6). Catalysed by ribose 5-phosphate isomerase B: rpiB (M1L67_01515).
  Pyruvate => Phosphoenolpyruvate. ATP + Pyruvate + Orthophosphate <=> AMP + Phosphoenolpyruvate + Diphosphate (R00206, EC 2.7.9.1). Catalysed by pyruvate, orthophosphate dikinase: ppdK (M1L67_03690).
